# RNA processing > RNA splicing > spliceosome assembly/disassembly > RNA helicase activities > Prp5 RNA helicase

Organism: Arabidopsis thaliana
Source: MapMan bin assignment (Mercator4 X4, Ensembl Plants 39)

Genes assigned to this bin (2):
- AT1G20920 (P-loop containing nucleoside triphosphate hydrolases superfamily protein)
- AT3G09620 (P-loop containing nucleoside triphosphate hydrolases superfamily protein)

Identifier: 16.4.7.1.2
Parent bin: RNA processing > RNA splicing > spliceosome assembly/disassembly > RNA helicase activities
